L-kynurenine degradation in Streptomyces mangrovisoli

Class: Amino-acid degradation. Proteins placed by automatic annotation (unreviewed entries).

Sub-pathway: L-alanine and anthranilate from L-kynurenine
Step 1 of 1: kynureninase (EC 3.7.1.3). Genes: kynU (WN71_001820, A0A1J4P899)
  L-kynurenine + H2O = anthranilate + L-alanine + H(+) [RHEA:16813]
  3-hydroxy-L-kynurenine + H2O = 3-hydroxyanthranilate + L-alanine + H(+) [RHEA:25143]
